One subsystem of EMBL GEMs Rhodobacter aestuarii DSM 19945, a genome-scale metabolic model of Rhodobacter aestuarii DSM 19945: 39 reactions and 28 genes.
The model file names no subsystems; reactions are grouped by the subsystem or pathway that their identifiers have in BiGG, VMH, KEGG or MetaCyc, so a group may be only a fragment of its pathway.

1. Calcium / sodium antiporter (1:1)
   Calcium [cytosol] + Sodium [periplasm] ⇌ Sodium [cytosol] + Calcium [periplasm]
   Genes: WP_083951945.1

2. Chloride transport out via proton antiport (2:1) (periplasm)
   H+ [cytosol] + 2 Chloride [periplasm] → 2 Chloride [cytosol] + H+ [periplasm]

3. Cuprous Oxidase (Cu+1), EC 1.16.3
   4 Cu+ + 4 H+ + O2 → 4 Cu2+ + 2 H2O  (periplasm)
   Genes: WP_076486036.1

4. Copper (Cu+2) ABC transporter (periplasm), EC 3.6.3.4
   ATP [cytosol] + Cu2+ [cytosol] + H2O [cytosol] → ADP [cytosol] + H+ [cytosol] + Phosphate [cytosol] + Cu2+ [periplasm]
   Genes: WP_076486567.1 or WP_083952293.1

5. Fe-enterobactin transport via ABC system (periplasm), EC 3.6.3.34
   ATP [cytosol] + H2O [cytosol] + Fe-enterobactin [periplasm] → ADP [cytosol] + Fe-enterobactin [cytosol] + H+ [cytosol] + Phosphate [cytosol]

6. Fe-enterobactin reduction (Fe(III)-unloading)
   2 Fe-enterobactin + Reduced FMN → 2 Enterochelin + 2 Fe2+ + FMN + 2 H+  (cytosol)

7. Iron (Fe+2) transport out via proton antiport (periplasm)
   Fe2+ [cytosol] + H+ [periplasm] → H+ [cytosol] + Fe2+ [periplasm]
   Genes: WP_076485219.1

8. Iron (II) transport via ABC system (periplasm)
   ATP [cytosol] + H2O [cytosol] + Fe2+ [periplasm] → ADP [cytosol] + Fe2+ [cytosol] + H+ [cytosol] + Phosphate [cytosol]
   Genes: WP_076486488.1 or WP_083952296.1

9. Iron (II) transport in via proton symport (periplasm)
   Fe2+ [periplasm] + H+ [periplasm] → Fe2+ [cytosol] + H+ [cytosol]
   Genes: WP_076485248.1

10. Ferroxidase, EC 1.16.3.1
   4 Fe2+ + 4 H+ + O2 → 4 Fe3+ + 2 H2O  (periplasm)
   Genes: WP_076486036.1

11. Iron (III) transport via ABC system (periplasm to cytoplasm), EC 3.6.3.30
   ATP [cytosol] + H2O [cytosol] + Fe3+ [periplasm] → ADP [cytosol] + Fe3+ [cytosol] + H+ [cytosol] + Phosphate [cytosol]
   Genes: WP_076483148.1 and WP_076483149.1 and WP_076485680.1

12. Enterochelin transport (secretion periplasm)
   Enterochelin [periplasm] + H+ [periplasm] → H+ [cytosol] + Enterochelin [extracellular space]
   Genes: WP_076483820.1

13. Mercury (Hg+2) ABC transporter (periplasm)
   ATP [cytosol] + H2O [cytosol] + Hg2+ [cytosol] → ADP [cytosol] + H+ [cytosol] + Phosphate [cytosol] + Hg2+ [periplasm]
   Genes: WP_076486567.1

14. Mercury (Hg+2) transport out via proton antiport (periplasm)
   Hg2+ [cytosol] + H+ [periplasm] → H+ [cytosol] + Hg2+ [periplasm]
   Genes: WP_076485219.1

15. Magnesium (+2) transport in via diffusion
   Magnesium [periplasm] → Magnesium [cytosol]
   Genes: WP_076485505.1

16. Manganese (Mn+2) transport out via proton antiport (periplasm)
   Mn2+ [cytosol] + H+ [periplasm] → H+ [cytosol] + Mn2+ [periplasm]
   Genes: WP_076485219.1

17. Molybdate transport via ABC system (periplasm), EC 3.6.3.29
   ATP [cytosol] + H2O [cytosol] + Molybdate [periplasm] → ADP [cytosol] + H+ [cytosol] + Molybdate [cytosol] + Phosphate [cytosol]
   Genes: WP_076483118.1 and WP_076485426.1 and WP_076485428.1

18. Sodium proton antiporter (H:NA is 2) (periplasm)
   Sodium [cytosol] + 2 H+ [periplasm] → 2 H+ [cytosol] + Sodium [periplasm]
   Genes: WP_076483250.1

19. Sodium transport out via proton antiport (cytoplasm to periplasm)
   Sodium [cytosol] + H+ [periplasm] → H+ [cytosol] + Sodium [periplasm]
   Genes: WP_076483244.1 or WP_076483483.1

20. Ammonia reversible transport (periplasm)
   Ammonium [periplasm] ⇌ Ammonium [cytosol]
   Genes: WP_076484512.1 (can also be spontaneous)

21. O2 transport via diffusion (periplasm)
   O2 [periplasm] ⇌ O2 [cytosol]
   Genes: none (spontaneous)

22. Salmochelin S4 Fe III transport via ABC system periplasm
   ATP [cytosol] + H2O [cytosol] + Salmochelin-S4-Fe-III [periplasm] → ADP [cytosol] + H+ [cytosol] + Phosphate [cytosol] + Salmochelin-S4-Fe-III [cytosol]

23. Salmochelin S4 Fe III reduction Fe III unloading
   Reduced FMN + 2 Salmochelin-S4-Fe-III → 2 Fe2+ + FMN + 2 H+ + 2 Salmochelin-S4  (cytosol)

24. Salmochelin S4 transport secretion periplasm
   H+ [periplasm] + Salmochelin-S4 [periplasm] → H+ [cytosol] + Salmochelin-S4 [extracellular space]

25. Sulfate transport via ABC system (periplasm), EC 3.6.3.25
   ATP [cytosol] + H2O [cytosol] + Sulfate [periplasm] → ADP [cytosol] + H+ [cytosol] + Phosphate [cytosol] + Sulfate [cytosol]
   Genes: WP_076483118.1 and WP_076485426.1 and WP_076485428.1

26. Cadmium (Cd+2) ABC transporter (periplasm), EC 3.6.3.46
   ATP [cytosol] + Cadmium [cytosol] + H2O [cytosol] → ADP [cytosol] + H+ [cytosol] + Phosphate [cytosol] + Cadmium [periplasm]
   Genes: WP_076486567.1

27. Cadmium (+2) transport in via permease (no H+)
   Cadmium [periplasm] → Cadmium [cytosol]

28. Cadmium (Cd+2) transport out via proton antiport (periplasm)
   Cadmium [cytosol] + H+ [periplasm] → H+ [cytosol] + Cadmium [periplasm]
   Genes: WP_076485219.1

29. Cobalt (Co+2) ABC transporter (periplasm)
   ATP [cytosol] + Co2+ [cytosol] + H2O [cytosol] → ADP [cytosol] + H+ [cytosol] + Phosphate [cytosol] + Co2+ [periplasm]
   Genes: WP_076486567.1 or WP_083951955.1

30. Cobalt transport in via permease (no H+)
   Co2+ [periplasm] → Co2+ [cytosol]
   Genes: WP_076485505.1

31. Cobalt (Co+2) transport out via proton antiport (periplasm)
   Co2+ [cytosol] + H+ [periplasm] → H+ [cytosol] + Co2+ [periplasm]
   Genes: WP_076485219.1

32. Potassium transport in via proton symport (periplasm)
   H+ [periplasm] + Potassium [periplasm] → H+ [cytosol] + Potassium [cytosol]
   Genes: WP_076483469.1 or (WP_076483469.1 and WP_076485289.1)

33. Potassium transport out via proton antiport (periplasm)
   Potassium [cytosol] + H+ [periplasm] → H+ [cytosol] + Potassium [periplasm]
   Genes: WP_076483244.1 or WP_076483483.1 or WP_076484785.1 or WP_076485015.1

34. Nickle (Ni+2) ABC transporter (periplasm), EC 3.6.3.24
   ATP [cytosol] + H2O [cytosol] + Nickel [cytosol] → ADP [cytosol] + H+ [cytosol] + Phosphate [cytosol] + Nickel [periplasm]
   Genes: WP_076486567.1

35. Nickel (+2) transport in via permease (no H+)
   Nickel [periplasm] → Nickel [cytosol]
   Genes: WP_076485505.1

36. Nickle (Ni+2) transport out via proton antiport (periplasm)
   Nickel [cytosol] + H+ [periplasm] → H+ [cytosol] + Nickel [periplasm]
   Genes: WP_076485219.1

37. Zinc (Zn+2) ABC transporter, efflux (periplasm), EC 3.6.3.5
   ATP [cytosol] + H2O [cytosol] + Zinc [cytosol] → ADP [cytosol] + H+ [cytosol] + Phosphate [cytosol] + Zinc [periplasm]
   Genes: WP_076486567.1

38. Zinc (Zn+2) transport via ABC system (periplasm), EC 3.6.3.5
   ATP [cytosol] + H2O [cytosol] + Zinc [periplasm] → ADP [cytosol] + H+ [cytosol] + Phosphate [cytosol] + Zinc [cytosol]
   Genes: WP_076485696.1 and WP_076485697.1 and WP_076485699.1

39. Zinc (Zn+2) transport out via proton antiport (periplasm)
   Zinc [cytosol] + H+ [periplasm] → H+ [cytosol] + Zinc [periplasm]
   Genes: WP_076485219.1

Subsystem: Inorganic Ion Transport and Metabolism